Protein translocation > chloroplast > thylakoid membrane Tat translocation system
Physcomitrium patens, MapMan bin assignment (PLAZA 5.0)

Identifier: 23.1.6
Parent bin: Protein translocation > chloroplast
Child terms with annotated genes: Protein translocation > chloroplast > thylakoid membrane Tat translocation system > component cpTatC (2); Protein translocation > chloroplast > thylakoid membrane Tat translocation system > component Tha4 (2); Protein translocation > chloroplast > thylakoid membrane Tat translocation system > component HCF106 (3)

Protein translocation > chloroplast > thylakoid membrane Tat translocation system > component cpTatC (2):
- LOC112280633 (sec-independent protein translocase protein TATC, chloroplastic)
- LOC112285832 (sec-independent protein translocase protein TATC, chloroplastic)

Protein translocation > chloroplast > thylakoid membrane Tat translocation system > component Tha4 (2):
LOC112286180, LOC112292936

Protein translocation > chloroplast > thylakoid membrane Tat translocation system > component HCF106 (3):
- LOC112293463 (uncharacterized LOC112293463)
- Pp3c5_19450
- Pp3c5_19453
